Iron-sulfur cluster biosynthesis in Thermoanaerobacterium thermosaccharolyticum DSM 571

Class: Cofactor biosynthesis. Proteins placed by automatic annotation (unreviewed entries).

Member: cysteine desulfurase (EC 2.8.1.7). Genes: iscS (Tthe_1255, D9TPT8)
  (sulfur carrier)-H + L-cysteine = (sulfur carrier)-SH + L-alanine [RHEA:43892]
